L-tryptophan degradation via pyruvate pathway in Vulcanibacillus modesticaldus

Class: Amino-acid degradation. Proteins placed by automatic annotation (unreviewed entries).

Sub-pathway: indole and pyruvate from L-tryptophan
Step 1 of 1: tryptophanase (EC 4.1.99.1). Genes: tnaA (BHF71_06025, A0A1D2YWR7)
  L-tryptophan + H2O = indole + pyruvate + NH4(+) [RHEA:19553]
